N-acetylneuraminate degradation in Seongchinamella sediminis

Class: Amino-sugar metabolism. Proteins placed by automatic annotation (unreviewed entries).

Sub-pathway: D-fructose 6-phosphate from N-acetylneuraminate
Step 5 of 5: glucosamine-6-phosphate deaminase (EC 3.5.99.6). Genes: nagB (DWB85_13560, A0A3L7DYW5)
  alpha-D-glucosamine 6-phosphate + H2O = beta-D-fructose 6-phosphate + NH4(+) [RHEA:12172]
